Pathway: Glycosaminoglycan biosynthesis - chondroitin sulfate / dermatan sulfate - Clavelina lepadiformis (light-bulb sea squirt)
KEGG pathway clep00532
Organism: Clavelina lepadiformis (light-bulb sea squirt) (Eukaryotes > Animals > other Chordates > Tunicates)
Projected from a reference pathway through KEGG orthologs, so not all of it need apply to this organism.
Only part of this genome's gene assignments is listed here.
Class: Metabolism > Glycan biosynthesis and metabolism

Glycosaminoglycan biosynthesis, chondroitin sulfate backbone (module M00058, complete in this genome):
(1) (Gal)2 (GlcA)1 (Xyl)1 (Ser)1 => (Gal)2 (GalNAc)1 (GlcA)1 (Xyl)1 (Ser)1. UDP-N-acetyl-D-galactosamine + G00157 <=> UDP + G00158 (R05929, EC 2.4.1.174). Catalysed by chondroitin sulfate N-acetylgalactosaminyltransferase 1/2: 143470076.
(2) (Gal)2 (GalNAc)1 (GlcA)1 (Xyl)1 (Ser)1 => (Gal)2 (GalNAc)1 (GlcA)2 (Xyl)1 (Ser)1. UDP-D-glucuronate + G00158 <=> UDP + G00159 (R05931, EC 2.4.1.226). Catalysed by chondroitin polymerizing factor 2: 143470487.
(3) (Gal)2 (GalNAc)1 (GlcA)2 (Xyl)1 (Ser)1 => (Gal)2 (GalNAc)2 (GlcA)2 (Xyl)1 (Ser)1. Reaction R05932.

Glycosaminoglycan biosynthesis, linkage tetrasaccharide (module M00057, partly present):
(1) [Protein]-L-serine => (Xyl)1 (Ser)1. UDP-D-xylose + [Protein]-L-serine <=> UDP + G00154 (R05925, EC 2.4.2.26). Catalysed by protein xylosyltransferase: 143451313.
(2) (Xyl)1 (Ser)1 => (Gal)1 (Xyl)1 (Ser)1. UDP-D-galactose + G00154 <=> UDP + G00155 (R05926, EC 2.4.1.133). Catalysed by xylosylprotein 4-beta-galactosyltransferase: 143458679.
(3) (Gal)1 (Xyl)1 (Ser)1 => (Gal)2 (Xyl)1 (Ser)1. Reaction R05927.
(4) (Gal)2 (Xyl)1 (Ser)1 => (Gal)2 (GlcA)1 (Xyl)1 (Ser)1. Reaction R05928.

Other genes on the map:
* 143446653: carbohydrate sulfotransferase 11-like [K01017; EC 2.8.2.5]
* 143449792: chondroitin 4-sulfotransferase 13 [K07779; EC 2.8.2.5]
* 143445340: dermatan 4-sulfotransferase 1 [K08105; EC 2.8.2.35]

Modules complete in this genome:
* Glycosaminoglycan biosynthesis, chondroitin sulfate backbone (M00058)
